Lipid metabolism > phytosterol biosynthesis > plant sterol pathway > cyclopropylsterol isomerase (CPI)
Utricularia gibba, MapMan bin assignment (PLAZA 5.0)

Identifier: 5.5.1.8
Parent bin: Lipid metabolism > phytosterol biosynthesis > plant sterol pathway

Genes assigned to this bin (2):
- unitig_699.g19129
- unitig_27.g24986
